Glycerol degradation via glycerol kinase pathway in Streptomyces argyrophylli

Class: Polyol metabolism. Proteins placed by automatic annotation (unreviewed entries).

Sub-pathway: sn-glycerol 3-phosphate from glycerol
Step 1 of 1: glycerol kinase (EC 2.7.1.30). Genes: glpK (HKX69_27890, A0A6M4PNX5), glpK (HKX69_29250, A0A6M4PQA3), glpK (HKX69_32450, A0A6M4PSL8)
  glycerol + ATP = sn-glycerol 3-phosphate + ADP + H(+) [RHEA:21644]
